Ubiquinone biosynthesis in Bordetella petrii DSM 12804

Genome GCF_000067205.1 (Betaproteobacteria); 8 of 9 orthologous groups present.

- UbiC, Chorismate lyase (COG3161; EC 4.1.3.40): BPET_RS15355 (WP_012249936.1, 188 aa)
  chorismate = 4-hydroxybenzoate + pyruvate
- UbiA, 4-hydroxybenzoate polyprenyltransferase (COG0382; EC 2.5.1.39): BPET_RS24590 (WP_041864436.1, 307 aa)
  an all-trans-polyprenyl diphosphate + 4-hydroxybenzoate = a 4-hydroxy-3-(all-trans-polyprenyl)benzoate + diphosphate
- UbiD, 3-polyprenyl-4-hydroxybenzoate decarboxylase catalytic subunit (COG0043; EC 4.1.1.98): BPET_RS18445 (WP_012250532.1, 514 aa)
  a 4-hydroxy-3-(all-trans-polyprenyl)benzoate + H(+) = a 2-(all-trans-polyprenyl)phenol + CO2
- UbiX, 3-polyprenyl-4-hydroxybenzoate decarboxylase partner subunit (COG0163; EC 2.5.1.129): BPET_RS23015 (WP_012251368.1, 189 aa)
  dimethylallyl phosphate + FMNH2 = prenylated FMNH2 + phosphate
- UbiH, 2-polyprenyl-6-methoxyphenol hydroxylase (COG0654; EC 1.14.13.240): BPET_RS01520 (WP_012247329.1, 539 aa), BPET_RS01620 (WP_012247350.1, 389 aa), BPET_RS02550 (WP_012247532.1, 398 aa), BPET_RS02580 (WP_012247538.1, 419 aa), BPET_RS02755 (WP_012247572.1, 786 aa), BPET_RS04590 (WP_012247921.1, 386 aa), BPET_RS05995 (WP_012248176.1, 404 aa), BPET_RS06730 (WP_231852696.1, 361 aa), BPET_RS06735 (WP_012248317.1, 579 aa), BPET_RS07225 (WP_012248412.1, 390 aa), BPET_RS20350 (WP_012250897.1, 560 aa), BPET_RS21985 (WP_012251163.1, 421 aa)
  a 2-(all-trans-polyprenyl)phenol + NADPH + O2 + H(+) = a 3-(all-trans-polyprenyl)benzene-1,2-diol + NADP(+) + H2O
- AarF, Probable protein kinase of UbiI (COG0661): BPET_RS02425 (WP_041863425.1, 517 aa)
- UbiG, 2-polyprenyl-6-hydroxyphenol methylase (COG2227; EC 2.1.1.222): BPET_RS09560 (WP_012248803.1, 242 aa), BPET_RS14765 (WP_012249822.1, 209 aa)
  a 3-(all-trans-polyprenyl)benzene-1,2-diol + S-adenosyl-L-methionine = a 2-methoxy-6-(all-trans-polyprenyl)phenol + S-adenosyl-L-homocysteine + H(+)
- COQ7, Demethoxyubiquinone hydroxylase (COG2941; EC 1.14.99.60): BPET_RS20470 (WP_012250921.1, 225 aa)
  a 5-methoxy-2-methyl-3-(all-trans-polyprenyl)benzene-1,4-diol + AH2 + O2 = a 3-demethylubiquinol + A + H2O
Not found in this genome: COQ4 (COG5031)
